Pyridoxal 5'-phosphate biosynthesis

Organism: Arabidopsis thaliana
Source: Plant Reactome R-ATH-1119594; GO: pyridoxal 5'-phosphate biosynthetic process (GO:0042823)

Inferred computationally, by protein orthology, from the curated rice pathway; names of forms and residue numbers follow that pathway's proteins.

Parent pathway: Cofactor biosyntheses

Steps (the source gives no order):

(1) 1-deoxy-D-xylulose-5-phosphate synthase
Reaction: D-glyceraldehyde-3-phosphate + PYR → 1-deoxy-D-xylulose 5-phosphate + CO2
Compartment: cytosol
Catalyst: 1-deoxy-D-xylulose-5-phosphate synthase, 1-deoxy-D-xylulose-5-phosphate synthase activity (EC 2.2.1.7)
Where:
  D-glyceraldehyde-3-phosphate = glyceraldehyde 3-phosphate
  PYR = pyruvate
  1-deoxy-D-xylulose-5-phosphate synthase = any of Homologues of transketolase (LOC_OS05G33840.1), DXPS3
  Homologues of transketolase (LOC_OS05G33840.1) = any of DXPS1, CLA1
Leads on, in another pathway, to: 2-C-methyl-D-erythritol-4-phosphate+NADP+->1-deoxy-D-xylulose 5-phosphate+NADPH (in Methylerythritol phosphate pathway)

(2) pyridoxal 5'-phosphate synthase
Reaction: PDXP + O2 → H2O2 + PXLP
Compartment: cytosol
Catalyst: pyridoxal 5'-phosphate synthase, pyridoxamine phosphate oxidase activity (EC 1.4.3.5)
Where:
  PDXP = pyridoxine 5'-phosphate
  PXLP = pyridoxal 5'-phosphate(2-)
  pyridoxal 5'-phosphate synthase = any of AT2G46580, Homologues of pyridoxamine 5'-phosphate oxidase family protein (LOC_OS02G05500.1), PPOX1
  Homologues of pyridoxamine 5'-phosphate oxidase family protein (LOC_OS02G05500.1) = any of AT1G51560, AT3G21140

Genes (7): AT1G51560, AT2G46580, AT3G21140, CLA1, DXPS1, DXPS3, PPOX1